Methylglyoxal degradation in Dryobates pubescens

Class: Secondary metabolite metabolism. Proteins placed by automatic annotation (unreviewed entries).

Sub-pathway: (R)-lactate from methylglyoxal
Step 1 of 2: lactoylglutathione lyase (EC 4.4.1.5). Genes: N307_12445 (A0A093G8X9)
  (R)-S-lactoylglutathione = methylglyoxal + glutathione [RHEA:19069]
